EMBL GEMs Thermodesulforhabdus norvegica DSM 9990: Fatty Acid Metabolism
Organism: Thermodesulforhabdus norvegica DSM 9990
3 reactions.
The model file names no subsystems; reactions are grouped by the subsystem or pathway that their identifiers have in BiGG, VMH, KEGG or MetaCyc, so a group may be only a fragment of its pathway.

1. Fatty acid oxidation (n-C16:0) (FAO2)
   ATP + 8 CoA + 7 FAD + 7 H2O + Hexadecanoate (n-C16:0) + 7 NAD+ => 8 Acetyl-CoA + AMP + 7 FADH2 + 7 H+ + 7 NADH + Diphosphate  (cytosol)

2. Fatty acid synthase  n C100 (FAS100), EC 2.3.1.85
   3 H+ + Malonyl-CoA + 2 NADPH + Octanoate (n-C8:0) => CO2 + CoA + Decanoate (n-C10:0) + H2O + 2 NADP+  (cytosol)

3. Fatty acid synthase  n C120 (FAS120), EC 2.3.1.85
   Decanoate (n-C10:0) + 3 H+ + Malonyl-CoA + 2 NADPH => CO2 + CoA + Dodecanoate (n-C12:0) + H2O + 2 NADP+  (cytosol)